A KEGG organism pathway
Organism: Shewanella yunxiaonensis (Prokaryotes > Bacteria > other Gammaproteobacteria > Shewanella)
Derived from the reference map by orthology, which does not show that the pathway is active here.

[Reactions]
O-1-Alk-1-enyl-2-acyl-sn-glycero-3-phosphoethanolamine => 1-(1-Alkenyl)-sn-glycero-3-phosphoethanolamine. O-1-Alk-1-enyl-2-acyl-sn-glycero-3-phosphoethanolamine + H2O <=> 1-(1-Alkenyl)-sn-glycero-3-phosphoethanolamine + Carboxylate (R07379, EC 3.1.1.4). Catalysed by phospholipase A1/A2: KDN34_03325.
1-Radyl-2-acyl-sn-glycero-3-phosphocholine => 1-Organyl-2-lyso-sn-glycero-3-phosphocholine. 1-Radyl-2-acyl-sn-glycero-3-phosphocholine + H2O <=> 1-Organyl-2-lyso-sn-glycero-3-phosphocholine + Carboxylate (R07387, EC 3.1.1.4). Catalysed by phospholipase A1/A2: KDN34_03325.

This pathway is Ether lipid metabolism - Shewanella yunxiaonensis.
KEGG pathway syk00565
Class: Metabolism > Lipid metabolism
